# Cellular respiration > tricarboxylic acid cycle > succinate dehydrogenase complex > components > component SDH8

Organism: Lupinus albus
Source: MapMan bin assignment (PLAZA 5.0)

Genes assigned to this bin (2):
- Lalb_Chr10g0100361
- Lalb_Chr17g0342441

Identifier: 2.3.6.1.8
Parent bin: Cellular respiration > tricarboxylic acid cycle > succinate dehydrogenase complex > components
